AMP biosynthesis via de novo pathway in Cupriavidus basilensis

Class: Purine metabolism. Proteins placed by automatic annotation (unreviewed entries).

Sub-pathway: AMP from IMP
Step 1 of 2: adenylosuccinate synthase (EC 6.3.4.4). Genes: purA (RR42_m2652, A0A0C4Y423)
  IMP + L-aspartate + GTP = N(6)-(1,2-dicarboxyethyl)-AMP + GDP + phosphate + 2 H(+) [RHEA:15753]
Step 2 of 2: adenylosuccinate lyase (EC 4.3.2.2). Genes: RR42_m3553 (A0A0C4YG07)
  N(6)-(1,2-dicarboxyethyl)-AMP = fumarate + AMP [RHEA:16853]
  (2S)-2-[5-amino-1-(5-phospho-beta-D-ribosyl)imidazole-4-carboxamido]succinate = 5-amino-1-(5-phospho-beta-D-ribosyl)imidazole-4-carboxamide + fumarate [RHEA:23920]
